AGORA2 Pseudoalteromonas arctica MelAa3: Alanine and aspartate metabolism
Organism: Pseudoalteromonas arctica MelAa3
10 reactions and 11 genes.
Reactions are grouped by the subsystem they have in other AGORA2 strains.

- L-alanine + glyoxylate => Glycine + Pyruvate in the cytoplasm. Alanine glyoxylate aminotransferase (irreversible) (EC 2.6.1.44), encoded by CXF75_RS10420 and CXF75_RS10420.
- L-alanine + H2O + NAD+ <=> H+ + NADH + Ammonium + Pyruvate in the cytoplasm. Alanine dehydrogenase (EC 1.4.1.1), encoded by CXF75_RS01890 or CXF75_RS02120.
- L-alanine <=> D-alanine in the cytoplasm. Alanine Racemase (EC 5.1.1.1), encoded by CXF75_RS15270.
- 2 D-alanine + ATP => ADP + D-Alanyl-D-alanine + H+ + phosphate in the cytoplasm. D-alanine--D-alanine ligase (EC 6.3.2.4), no gene assigned.
- L-aspartate + ATP + L-citrulline => AMP + N(omega)-(L-Arginino)succinate + H+ + Diphosphate in the cytoplasm. Argininosuccinate Synthase (EC 6.3.4.5), encoded by CXF75_RS13175.
- N(omega)-(L-Arginino)succinate <=> L-arginine + Fumarate in the cytoplasm. Argininosuccinate Lyase (EC 4.3.2.1), encoded by CXF75_RS13170.
- L-aspartate + ATP + L-glutamine + H2O => AMP + L-asparagine + L-glutamate + H+ + Diphosphate in the cytoplasm. Asparagine Synthase (Glutamine-Hydrolysing) (EC 6.3.5.4), encoded by CXF75_RS00565.
- 2-Oxoglutarate + L-aspartate <=> L-glutamate + Oxaloacetate in the cytoplasm. Aspartate Transaminase (EC 2.6.1.1), encoded by CXF75_RS09145 or CXF75_RS16415.
- L-aspartate + ATP + Ammonium => AMP + L-asparagine + H+ + Diphosphate in the cytoplasm. asparagine synthetase (EC 6.3.1.1), encoded by CXF75_RS11175.
- L-aspartate => Fumarate + Ammonium in the cytoplasm. L-aspartase (EC 4.3.1.1), encoded by CXF75_RS14615.

Genes: CXF75_RS10420, CXF75_RS01890, CXF75_RS02120, CXF75_RS15270, CXF75_RS13170, CXF75_RS13175, CXF75_RS00565, CXF75_RS11175, CXF75_RS14615, CXF75_RS09145, CXF75_RS16415